Alternate Carbon Metabolism in Actinomyces radicidentis CCUG 36733
Subsystem of EMBL GEMs Actinomyces radicidentis CCUG 36733, a genome-scale metabolic model of Actinomyces radicidentis CCUG 36733. It holds 91 reactions and 75 genes.
The model file names no subsystems; reactions are grouped by the subsystem or pathway that their identifiers have in BiGG, VMH, KEGG or MetaCyc, so a group may be only a fragment of its pathway.

reaction | equation | compartment | EC | gene rule | PMID
S-Propane-1,2-diol facilitated transport | (S)-Propane-1,2-diol [extracellular space] <=> (S)-Propane-1,2-diol [cytosol] | several | - | - | -
N-acetylmuramate 6-phosphate hydrolase | N-acetylmuramate 6-phosphate + H2O => N-Acetyl-D-glucosamine 6-phosphate + D-Lactate | cytosol | 4.2.1.126 | WP_067941368.1 | -
N-acetylglucosamine-6-phosphate deacetylase | N-Acetyl-D-glucosamine 6-phosphate + H2O => Acetate + D-Glucosamine 6-phosphate | cytosol | 3.5.1.25 | WP_067942207.1 | -
Glucosamine-6-phosphate deaminase | D-Glucosamine 6-phosphate + H2O => D-Fructose 6-phosphate + Ammonium | cytosol | 3.5.99.6 | WP_067938882.1 | -
D-fructose 6-phosphate phosphatase | D-Fructose 6-phosphate + H2O => D-Fructose + Phosphate | cytosol | - | WP_067943208.1 | -
Hexokinase (D-fructose:ATP) | ATP + D-Fructose => ADP + D-Fructose 6-phosphate + H+ | cytosol | 2.7.1.4 | WP_067940631.1 | -
Mannose-6-phosphate isomerase | D-Mannose 6-phosphate <=> D-Fructose 6-phosphate | cytosol | 5.3.1.8 | WP_067939552.1 or WP_067942268.1 or WP_084355341.1 | -
N-acetylmannosamine 6-phosphate epimerase | N-Acetyl-D-mannosamine 6-phosphate <=> N-Acetyl-D-glucosamine 6-phosphate | cytosol | 5.1.3.9 | WP_067938893.1 | -
Alcohol dehydrogenase (methanol) | Methanol + Nicotinamide adenine dinucleotide <=> Formaldehyde + H+ + Nicotinamide adenine dinucleotide - reduced | cytosol | 1.1.1.244 | WP_067940926.1 | -
N-acetyl-D-mannosamine kinase | N-Acetyl-D-mannosamine + ATP => N-Acetyl-D-mannosamine 6-phosphate + ADP + H+ | cytosol | 2.7.1.60 | WP_067942090.1 | -
L-fucose isomerase | D Arabinose <=> D-Ribulose | cytosol | 5.3.1.3 | WP_067943682.1 | -
L-arabinose isomerase | L-Arabinose <=> L-Ribulose | cytosol | 5.3.1.4 | - | -
L-ribulokinase (L-ribulose) | ATP + L-Ribulose => ADP + H+ + L-Ribulose 5-phosphate | cytosol | 2.7.1.16 | WP_067942692.1 | -
L-ribulose-phosphate 4-epimerase | L-Ribulose 5-phosphate <=> D-Xylulose 5-phosphate | cytosol | 5.1.3.4 | WP_067941960.1 | -
Arginine deiminase | L-Arginine + H2O => L-Citrulline + Ammonium | cytosol | 3.5.3.6 | WP_067940325.1 | -
6-phospho-beta-glucosidase | H2O + 6pgg c => D-Glucose 6-phosphate + D-Glucose | cytosol | - | WP_067942782.1 | -
Phosphoglucomutase | D-Glucose 1-phosphate <=> D-Glucose 6-phosphate | cytosol | 5.4.2.5 | WP_067940896.1 or WP_067941106.1 | -
Alpha,alpha-trehalose-phosphate synthase (UDP-forming) | D-Glucose 6-phosphate + UDPglucose => H+ + Alpha,alpha'-Trehalose 6-phosphate + UDP | cytosol | 2.4.1.15 | - | -
Trehalose-6-phosphate hydrolase | H2O + Alpha,alpha'-Trehalose 6-phosphate => D-Glucose 6-phosphate + D-Glucose | cytosol | 3.2.1.93 | WP_067942491.1 | -
3,5-cyclic-nucleotide phosphodiesterase | H2O + Cyclic diguanosine monophosphate => H+ + 5-Phosphoguanylyl(3->5)guanosine | cytosol | - | WP_067940798.1 or WP_084355368.1 | -
Cytidine hydrolase | Cytidine + H2O => Cytosine + D-Ribose | cytosol | 3.2.2.8 | WP_067940975.1 | -
Ribokinase | ATP + D-Ribose => ADP + H+ + Alpha-D-Ribose 5-phosphate | cytosol | 2.7.1.15 | WP_067941600.1 or WP_067942780.1 | -
Ribose 5-phosphate phosphatase | H2O + Alpha-D-Ribose 5-phosphate => Phosphate + D-Ribose | cytosol | - | WP_067943208.1 | -
Diacetylchitobiose-6-phosphate hydrolase | Diacetylchitobiose-6-phosphate + H2O => N-Acetyl-D-glucosamine + N-Acetyl-D-glucosamine 6-phosphate | cytosol | - | WP_067942782.1 | -
Deoxyribokinase | ATP + Deoxyribose => 2-Deoxy-D-ribose 5-phosphate + ADP + H+ | cytosol | 2.7.1.15 | WP_067940947.1 or WP_067941600.1 or WP_067942780.1 | -
Deoxyribose-phosphate aldolase | 2-Deoxy-D-ribose 5-phosphate => Acetaldehyde + Glyceraldehyde 3-phosphate | cytosol | 4.1.2.4 | WP_067940942.1 or WP_067942288.1 | -
Aldehyde dehydrogenase (acetaldehyde, NAD) | Acetaldehyde + H2O + Nicotinamide adenine dinucleotide => Acetate + 2 H+ + Nicotinamide adenine dinucleotide - reduced | cytosol | 1.2.1.5 | WP_067940311.1 | -
Tagatose-bisphosphate aldolase | D-Tagatose 1,6-biphosphate <=> Dihydroxyacetone phosphate + Glyceraldehyde 3-phosphate | cytosol | 4.1.2.40 | - | -
Alkaline phosphatase | Dihydroxyacetone phosphate + H2O => Dihydroxyacetone + Phosphate | cytosol | 3.1.3.2 | - | -
Dihydroxyacetone phosphotransferase | Dihydroxyacetone + Phosphoenolpyruvate => Dihydroxyacetone phosphate + Pyruvate | cytosol | 2.7.1.121 | WP_067941445.1 and WP_067941447.1 and WP_067941449.1 and WP_067942131.1 and WP_067942422.1 | -
L-fuculose 1-phosphate aldolase | L-Fuculose 1-phosphate <=> Dihydroxyacetone phosphate + L-Lactaldehyde | cytosol | 4.1.2.17 | WP_067943684.1 | -
Rhamnulose-1-phosphate aldolase | L-Rhamnulose 1-phosphate <=> Dihydroxyacetone phosphate + L-Lactaldehyde | cytosol | 4.1.2.19 | - | -
Lactaldehyde dehydrogenase | H2O + L-Lactaldehyde + Nicotinamide adenine dinucleotide => 2 H+ + L-Lactate + Nicotinamide adenine dinucleotide - reduced | cytosol | 1.2.1.22 | - | -
L-fucose isomerase | L-Fucose <=> L-fuculose | cytosol | 5.3.1.3 | WP_067943682.1 | -
L-fuculokinase | ATP + L-fuculose => ADP + L-Fuculose 1-phosphate + H+ | cytosol | 2.7.1.51 | - | -
Beta-fructofuranosidase | H2O + Sucrose 6-phosphate => D-Fructose + D-Glucose 6-phosphate | cytosol | 3.2.1.26 | WP_067940625.1 or WP_067942817.1 | -
Fructose-1-phosphate kinase | ATP + D-Fructose 1-phosphate => ADP + D-Fructose 1,6-bisphosphate + H+ | cytosol | 2.7.1.56 | WP_067941760.1 | -
A-galactosidase (melibiose) | H2O + Melibiose => D-Galactose + D-Glucose | cytosol | 3.2.1.22 | WP_067939232.1 or WP_067943737.1 or WP_067943845.1 or WP_084355494.1 | -
Galactokinase | ATP + D-Galactose <=> ADP + Alpha-D-Galactose 1-phosphate + H+ | cytosol | 2.7.1.6 | WP_067940702.1 or WP_067942258.1 | -
Galactitol-1-phosphate dehydrogenase | Galactitol 1-phosphate + Nicotinamide adenine dinucleotide <=> H+ + Nicotinamide adenine dinucleotide - reduced + D-Tagatose 6-phosphate | cytosol | 1.1.1.251, 1.1.1. | - | -
Phosphofructokinase | ATP + D-Tagatose 6-phosphate => ADP + H+ + D-Tagatose 1,6-biphosphate | cytosol | 2.7.1.56 | WP_067943122.1 or WP_084355590.1 | -
Gluconokinase | ATP + D-Gluconate => 6-Phospho-D-gluconate + ADP + H+ | cytosol | 2.7.1.12 | WP_067941815.1 | -
Glucuronate isomerase (D-glucuronate) | D-Glucuronate <=> D-Fructuronate | cytosol | 5.3.1.12 | - | -
Mannonate oxidoreductase | D-Mannonate + Nicotinamide adenine dinucleotide <=> D-Fructuronate + H+ + Nicotinamide adenine dinucleotide - reduced | cytosol | 1.1.1.57 | WP_067941922.1 | -
Ketoinositol reductase | Myo-Inositol + Nicotinamide adenine dinucleotide phosphate <=> H+ + Nicotinamide adenine dinucleotide phosphate - reduced + 2-Inosose | cytosol | - | WP_084355583.1 | -
B-galactosidase | H2O + Lactose => D-Galactose + D-Glucose | cytosol | 3.2.1.23 | WP_067942260.1 or WP_084355387.1 | -
B-galactosidase | H2O + Lactose => D-Galactose + D-Glucose | periplasm | 3.2.1.23 | WP_084355387.1 | -
Malate decarboxylating oxidoreductase (decarboxylating) | D-Malate + Nicotinamide adenine dinucleotide => CO2 + Nicotinamide adenine dinucleotide - reduced + Pyruvate | cytosol | 1.1.1.83 | WP_067942386.1 | -
Methylmalonyl-CoA decarboxylase | H+ + (S)-Methylmalonyl-CoA => CO2 + Propanoyl-CoA | cytosol | 4.1.1.9 | - | -
Phosphate acetyltransferase | Phosphate + Propanoyl-CoA => Coenzyme A + Propanoyl phosphate | cytosol | 2.3.1.8 | - | -
Propionate kinase | ADP + Propanoyl phosphate <=> ATP + Propionate (n-C3:0) | cytosol | 2.7.2.15 | WP_067942150.1 | -
Acetate-CoA ligase (ADP-forming) | ATP + Coenzyme A + Propionate (n-C3:0) => ADP + Phosphate + Propanoyl-CoA | cytosol | 6.2.1.13 | - | -
D-mannonate hydrolyase | D-Mannonate => 2-Dehydro-3-deoxy-D-gluconate + H2O | cytosol | 4.2.1.8 | - | -
2-dehydro-3-deoxygluconokinase | 2-Dehydro-3-deoxy-D-gluconate + ATP => 2-Dehydro-3-deoxy-D-gluconate 6-phosphate + ADP + H+ | cytosol | 2.7.1.45 | WP_067941958.1 | -
2-Oxobutanoate formate lyase | 2-Oxobutanoate + Coenzyme A => Formate + Propanoyl-CoA | cytosol | 2.3.1.54 | WP_067942949.1 or (WP_067942949.1 and WP_067942952.1) | -
Phosphoglycolate phosphatase | 2-Phosphoglycolate + H2O => Glycolate + Phosphate | cytosol | 3.1.3.18 | WP_084355540.1 | -
Phosphomannomutase | D-Mannose 1-phosphate <=> D-Mannose 6-phosphate | cytosol | 5.4.2.8 | WP_067942096.1 or WP_067942293.1 | -
Mannose 6-phosphate phosphatase | H2O + D-Mannose 6-phosphate => D-Mannose + Phosphate | cytosol | - | WP_067942803.1 or WP_067943208.1 | -
Hexokinase (D-mannose:ATP) | ATP + D-Mannose => ADP + H+ + D-Mannose 6-phosphate | cytosol | 2.7.1.7 | - | -
L-rhamnose isomerase | L-Rhamnose <=> L-Rhamnulose | cytosol | 5.3.1.14 | - | -
Rhamnulokinase | ATP + L-Rhamnulose => ADP + H+ + L-Rhamnulose 1-phosphate | cytosol | 2.7.1.5 | WP_067941588.1 or WP_067943680.1 | -
Sucrose hydrolyzing enzyme | H2O + Sucrose => D-Fructose + D-Glucose | cytosol | 3.2.1.48 | WP_067939220.1 or WP_067940625.1 | -
L(+)-tartrate dehydratase | L-tartrate => H2O + Oxaloacetate | cytosol | 4.2.1.32 | WP_084355331.1 and WP_084355621.1 | -
Tartronate semialdehyde reductase | 2-Hydroxy-3-oxopropanoate + H+ + Nicotinamide adenine dinucleotide - reduced <=> (R)-Glycerate + Nicotinamide adenine dinucleotide | cytosol | 1.1.1.60 | WP_067941770.1 | -
UDPglucose 4-epimerase | UDPglucose <=> UDPgalactose | cytosol | 5.1.3.2 | WP_067939683.1 | -
Uridine hydrolase | H2O + Uridine => D-Ribose + Uracil | cytosol | 3.2.2.3 | WP_067940975.1 | -
L-xylulokinase | ATP + L-Xylulose => ADP + H+ + L-Xylulose 5-phosphate | cytosol | 2.7.1.53 | WP_084355486.1 | -
L-xylulose 5-phosphate 3-epimerase | L-Xylulose 5-phosphate => L-Ribulose 5-phosphate | cytosol | 5.1.3.22 | - | -
Amylomaltase (maltotriose) | Maltose + Maltotriose => D-Glucose + Maltotetraose | cytosol | 2.4.1.25 | WP_067942426.1 | -
Amylomaltase (maltotetraose) | Maltose + Maltotetraose => D-Glucose + Maltopentaose | cytosol | 2.4.1.25 | WP_067942426.1 | -
Amylomaltase (maltopentaose) | Maltose + Maltopentaose => D-Glucose + Maltohexaose | cytosol | 2.4.1.25 | WP_067942426.1 | -
Amylomaltase (maltohexaose) | Maltose + Maltohexaose => D-Glucose + Maltoheptaose | cytosol | 2.4.1.25 | WP_067942426.1 | -
Maltodextrin glucosidase (maltoheptaose) | H2O + Maltoheptaose => D-Glucose + Maltohexaose | cytosol | 3.2.1.20 | WP_067939220.1 or WP_067939232.1 or WP_084355494.1 | -
Maltodextrin glucosidase (maltohexaose) | H2O + Maltohexaose => D-Glucose + Maltopentaose | cytosol | 3.2.1.20 | WP_067939220.1 or WP_067939232.1 or WP_084355494.1 | -
Maltodextrin glucosidase (maltopentaose) | H2O + Maltopentaose => D-Glucose + Maltotetraose | cytosol | 3.2.1.74 | WP_067939220.1 or WP_067939232.1 or WP_084355494.1 | -
Maltodextrin glucosidase (maltotetraose) | H2O + Maltotetraose => D-Glucose + Maltotriose | cytosol | - | WP_067939220.1 or WP_067939232.1 or WP_067942485.1 or WP_084355494.1 | -
Maltodextrin glucosidase (maltotriose) | H2O + Maltotriose => D-Glucose + Maltose | cytosol | 3.2.1.20 | WP_067939220.1 or WP_067939232.1 or WP_067942485.1 or WP_084355494.1 | -
Maltose trehalose isomerase | Trehalose <=> Maltose | cytosol | 5.4.99.16 | WP_067941310.1 or WP_084355589.1 | -
Maltodextrin phosphorylase (maltopentaose) | Maltopentaose + Phosphate <=> D-Glucose 1-phosphate + Maltotetraose | cytosol | 2.4.1.1 | WP_067939167.1 | -
Maltodextrin phosphorylase (maltohexaose) | Maltohexaose + Phosphate <=> D-Glucose 1-phosphate + Maltopentaose | cytosol | 2.4.1.1 | WP_067939167.1 | -
Maltodextrin phosphorylase (maltoheptaose) | Maltoheptaose + Phosphate <=> D-Glucose 1-phosphate + Maltohexaose | cytosol | 2.4.1.1 | WP_067939167.1 | -
Maltooligosyltrehalose synthase (maltohexaose) | Maltohexaose => Maltotetraosyltrehalose | cytosol | - | - | -
Maltooligosyltrehalose trehalohydrolase (maltotetraosyltrehalose) | H2O + Maltotetraosyltrehalose => Maltotetraose + Trehalose | cytosol | - | WP_084355704.1 | -
Maltooligosyltrehalose synthase (maltotetraose) | Maltotetraose => Maltosyltrehalose | cytosol | - | - | -
Maltooligosyltrehalose trehalohydrolase (maltosyltrehalose) | H2O + Maltosyltrehalose => Maltose + Trehalose | cytosol | - | WP_084355704.1 | -
Maltooligosyltrehalose synthase (maltopentaose) | Maltopentaose => Maltotriosyltrehalose | cytosol | - | - | -
Maltooligosyltrehalose trehalohydrolase (maltotriosyltrehalose) | H2O + Maltotriosyltrehalose => Maltotriose + Trehalose | cytosol | - | WP_084355704.1 | -
Maltooligosyltrehalose synthase (maltoheptaose) | Maltoheptaose => Maltopentaosyltrehalose | cytosol | - | - | -
Maltooligosyltrehalose trehalohydrolase (maltopentaosyltrehalose) | H2O + Maltopentaosyltrehalose => Maltopentaose + Trehalose | cytosol | - | WP_084355704.1 | -
Glycerol-3-phosphatase | Glycerol 3-phosphate + H2O => Glycerol + Phosphate | cytosol | 3.1.3.21 | WP_067940922.1 or WP_067943208.1 | -
Glycerol kinase | ATP + Glycerol => ADP + Glycerol 3-phosphate + H+ | cytosol | 2.7.1.30 | WP_067941934.1 | -